L-valine biosynthesis in Salicibibacter cibi

Class: Amino-acid biosynthesis. Proteins placed by automatic annotation (unreviewed entries).

Sub-pathway: L-valine from pyruvate
Step 1 of 4: acetolactate synthase (EC 2.2.1.6). Genes: ilvN (HUG20_14400, A0A7T6ZDC2), ilvB (HUG20_14405, A0A7T6ZEF8)
  2 pyruvate + H(+) = (2S)-2-acetolactate + CO2 [RHEA:25249]
Step 2 of 4: ketol-acid reductoisomerase (NADP(+)) (EC 1.1.1.86); ketol-acid reductoisomerase [NAD(P)(+)] (EC 1.1.1.383). Genes: ilvC (HUG20_14395, A0A7T6ZCX3)
  (2R)-2,3-dihydroxy-3-methylbutanoate + NADP(+) = (2S)-2-acetolactate + NADPH + H(+) [RHEA:22068]
  (2R,3R)-2,3-dihydroxy-3-methylpentanoate + NADP(+) = (S)-2-ethyl-2-hydroxy-3-oxobutanoate + NADPH + H(+) [RHEA:13493]
Step 3 of 4: dihydroxy-acid dehydratase (EC 4.2.1.9). Genes: ilvD (HUG20_05430, A0A7T7CET1)
  (2R)-2,3-dihydroxy-3-methylbutanoate = 3-methyl-2-oxobutanoate + H2O [RHEA:24809]
  (2R,3R)-2,3-dihydroxy-3-methylpentanoate = (S)-3-methyl-2-oxopentanoate + H2O [RHEA:27694]
Step 4 of 4: branched-chain-amino-acid transaminase (EC 2.6.1.42). Genes: ilvE (HUG20_14410, A0A7T6ZCT0)
  L-isoleucine + 2-oxoglutarate = (S)-3-methyl-2-oxopentanoate + L-glutamate [RHEA:24801]
  L-valine + 2-oxoglutarate = 3-methyl-2-oxobutanoate + L-glutamate [RHEA:24813]
  L-leucine + 2-oxoglutarate = 4-methyl-2-oxopentanoate + L-glutamate [RHEA:18321]
Step 4 of 4: branched-chain-amino-acid transaminase (EC 2.6.1.42). Genes: HUG20_17110 (A0A7T6ZDV0)
  L-valine + 2-oxoglutarate = 3-methyl-2-oxobutanoate + L-glutamate [RHEA:24813]
  L-leucine + 2-oxoglutarate = 4-methyl-2-oxopentanoate + L-glutamate [RHEA:18321]
  L-isoleucine + 2-oxoglutarate = (S)-3-methyl-2-oxopentanoate + L-glutamate [RHEA:24801]
